A KEGG organism pathway
Organism: Pseudomonas cremoricolorata (Prokaryotes > Bacteria > other Gammaproteobacteria > Pseudomonas)
Genes are placed on KEGG's reference pathway by orthology. The organism may not use every step.
Only part of this genome's gene assignments is listed here.

## Genes
- LK03_03525: NAD-dependent DNA ligase LigB [K01972; EC 6.5.1.2]
- LK03_20200: NAD-dependent DNA ligase LigA [K01972; EC 6.5.1.2]
- LK03_06585: DNA polymerase I [K02335; EC 2.7.7.7]
- LK03_04330: DNA/RNA helicase [K03657; EC 5.6.2.4]
- uvrD (LK03_05785): DNA-dependent helicase II [K03657; EC 5.6.2.4]
- uvrC (LK03_15700): excinuclease ABC subunit C [K03703]
- LK03_18370: ATP-dependent DNA helicase [K10844; EC 5.6.2.3]

The pathway described above: Nucleotide excision repair - Pseudomonas cremoricolorata
KEGG pathway psw03420
Class: Genetic Information Processing > Replication and repair
